Gluconeogenesis in Rhodobiaceae bacterium SMS8

Genome GCA_003330885.1 (Alphaproteobacteria); 3 of 6 orthologous groups present.

- PpsA, Phosphoenolpyruvate synthase/pyruvate phosphate dikinase (COG0574; EC 2.7.9.1;EC 2.7.9.2): RHODOSMS8_00273 (AWY99830.1, 897 aa)
- PckA, Phosphoenolpyruvate carboxykinase, ATP-dependent (COG1866; EC 4.1.1.49): RHODOSMS8_03313 (AWZ02822.1, 537 aa)
- SuhB, Archaeal fructose-1,6-bisphosphatase (COG0483; EC 3.1.3.11): RHODOSMS8_00187 (AWY99745.1, 271 aa), RHODOSMS8_00949 (AWZ00499.1, 270 aa), RHODOSMS8_02229 (AWZ01755.1, 266 aa), RHODOSMS8_02333 (AWZ01857.1, 273 aa)
Not found in this genome: PckG (COG1274), Fbp (COG0158), FbpC (COG3855)
